PpGpp biosynthesis in Aeribacillus pallidus

Class: Purine metabolism. Proteins placed by automatic annotation (unreviewed entries).

Sub-pathway: ppGpp from GTP
Step 1 of 2: GTP diphosphokinase (EC 2.7.6.5). Genes: AZI98_09160 (A0A165XNC5)
  GTP + ATP = guanosine 3'-diphosphate 5'-triphosphate + AMP [RHEA:22088]

Not placed at a step:
Other members. Genes: AZI98_06625 (A0A165Y719)
